# Carbon fixation pathways in prokaryotes - Weissella viridescens
KEGG pathway wvr00720
Organism: Weissella viridescens (Prokaryotes > Bacteria > Bacilli > Weissella)
The steps and any description are KEGG's general ones. This genome's genes are matched to them by orthology.
Class: Metabolism > Energy metabolism

[Phosphate acetyltransferase-acetate kinase pathway, acetyl-CoA => acetate (module M00579, complete in this genome)]
Step 1: Acetyl-CoA <=> Acetyl phosphate. Acetyl-CoA + Orthophosphate <=> CoA + Acetyl phosphate (R00230, EC 2.3.1.8). Catalysed by phosphate acetyltransferase: pta (IE337_06380).
Step 2: Acetyl phosphate <=> Acetate. ATP + Acetate <=> ADP + Acetyl phosphate (R00315, EC 2.7.2.1). Catalysed by acetate kinase: IE337_05100.

[Further reactions]
  Acetyl-CoA => Malonyl-CoA. ATP + Acetyl-CoA + HCO3- <=> ADP + Orthophosphate + Malonyl-CoA (R00742, EC 6.4.1.2). Catalysed by acetyl-CoA carboxylase, biotin carboxylase subunit: IE337_03130; acetyl-CoA carboxylase carboxyl transferase subunit alpha: IE337_03140; acetyl-CoA carboxylase carboxyl transferase subunit beta: IE337_03135; acetyl-CoA carboxylase biotin carboxyl carrier protein: accB (IE337_03120).
  Acetoacetyl-CoA => Acetyl-CoA. 2 Acetyl-CoA <=> CoA + Acetoacetyl-CoA (R00238, EC 2.3.1.9). Catalysed by acetyl-CoA C-acetyltransferase: IE337_04895.
  Pyruvate => Oxaloacetate. ATP + Pyruvate + HCO3- <=> ADP + Orthophosphate + Oxaloacetate (R00344, EC 6.4.1.1). Catalysed by pyruvate carboxylase: IE337_05090.
  Formate + Tetrahydrofolate => 10-Formyltetrahydrofolate. Tetrahydrofolate + Formate + ATP <=> ADP + Orthophosphate + 10-Formyltetrahydrofolate (R00943, EC 6.3.4.3). Catalysed by formate--tetrahydrofolate ligase: IE337_04030.
  10-Formyltetrahydrofolate => 5,10-Methenyltetrahydrofolate. 5,10-Methenyltetrahydrofolate + H2O <=> 10-Formyltetrahydrofolate + H+ (R01655, EC 3.5.4.9). Catalysed by methylenetetrahydrofolate dehydrogenase (NADP+) / methenyltetrahydrofolate cyclohydrolase: IE337_02395.
  5,10-Methenyltetrahydrofolate => 5,10-Methylenetetrahydrofolate. 5,10-Methylenetetrahydrofolate + NADP+ <=> 5,10-Methenyltetrahydrofolate + NADPH (R01220, EC 1.5.1.5). Catalysed by methylenetetrahydrofolate dehydrogenase (NADP+) / methenyltetrahydrofolate cyclohydrolase: IE337_02395.
  5,10-Methylenetetrahydrofolate => 5-Methyltetrahydrofolate. 5-Methyltetrahydrofolate + NAD+ <=> 5,10-Methylenetetrahydrofolate + NADH + H+ (R07168, EC 1.5.1.54). Catalysed by methylenetetrahydrofolate reductase (NADH): IE337_04805.

[Modules complete in this genome]
  Phosphate acetyltransferase-acetate kinase pathway, acetyl-CoA => acetate (M00579)
